Glycerolipid metabolism in Tsukamurella conjunctivitidis
Subsystem of 2592068.3 (emmamglass/ProbioticsAndWomensHealth), a genome-scale metabolic model of Tsukamurella conjunctivitidis. It holds 10 reactions and 37 genes.
The model file names no subsystems; reactions are grouped by the subsystem or pathway that their identifiers have in BiGG, VMH, KEGG or MetaCyc, so a group may be only a fragment of its pathway.
The model names genes by KEGG entries, such as tpr:Tpau_1035. These are probably homologs, not this organism's own genes.

- Triglyceride + CoA ⇌ 1,2-Diacyl-sn-glycerol + Acyl-CoA in the cytosol. Acyl-Coa:1,2-Diacyl-Sn-Glycerol O-Acyltransferase (EC 2.3.1.20), encoded by tpr:Tpau_1035 or salj:SMD11_0769 or tsm:ASU32_17645 or gom:D7316_03457 or rhb:NY08_4258 or god:GKZ92_01265 or tsm:ASU32_01590 or tsm:ASU32_10460 or tsm:ASU32_03535 or tsm:ASU32_01585.
- ATP + 1,2-Diacyl-sn-glycerol ⇌ 1,2-diacyl-sn-glycerol 3-phosphate + ADP + H+ in the cytosol. ATP:1,2-diacylglycerol 3-phosphotransferase (EC 2.7.1.107), encoded by pcag:NCTC12856_00408 or bvr:BVIR_103 or apr:Apre_0330 or tsm:ASU32_10625.
- H2O + 1,2-Diacyl-sn-glycerol ⇌ Carboxylic acid + H+ + Glyceride in the cytosol. Diacylglycerol Acylhydrolase (EC 3.1.1.3, 3.1.1.79), encoded by rha:RHA1_ro04722 or tsm:ASU32_17155 or tsm:ASU32_17160 or gom:D7316_00675 or aez:C3E78_05340 or rhs:A3Q41_01124 or mmi:MMAR_1547.
- Glyceride + H2O ⇌ Glycerol + Carboxylic acid + H+ in the cytosol. Monoacylglycerol Acylhydrolase (EC 3.1.1.23, 3.1.1.79), encoded by nah:F5544_14735 or mah:MEALZ_1727 or ksc:CD178_01224 or nsr:NS506_03134.
- ATP + Glycerol ⇌ ADP + H+ + Glycerol-3-phosphate in the cytosol. ATP:glycerol 3-phosphotransferase (EC 2.7.1.30), encoded by air:NCTC12972_01522 or mph:MLP_40990 or tsm:ASU32_18040.
- Glycerol-3-phosphate + H2O → Glycerol + Phosphate in the cytosol. Sn-Glycerol-3-Phosphate Phosphohydrolase (EC 3.1.3.21), encoded by tsm:ASU32_12880 or gta:BCM27_14350 or kbs:EPA93_35165.
- D-Glyceraldehyde + H2O + NAD → Glycerate + NADH + 2 H+ in the cytosol. D-Glyceraldehyde:Nad+ Oxidoreductase (EC 1.2.1.3), encoded by tsm:ASU32_21110 or sld:T261_0279 or fal:FRAAL0200 or lne:FZC33_20195.
- H2O + Triglyceride ⇌ 1,2-Diacyl-sn-glycerol + H+ + Fatty acid in the cytosol. Triacylglycerol acylhydrolase (EC 3.1.1.3), encoded by rha:RHA1_ro04722 or tsm:ASU32_17155 or tsm:ASU32_17160 or gom:D7316_00675 or aez:C3E78_05340 or rhs:A3Q41_01124 or mmi:MMAR_1547.
- Glycerone + ATP ⇌ ADP + H+ + Glycerone-phosphate in the cytosol. ATP:glycerone phosphotransferase (EC 2.7.1.29), encoded by tsm:ASU32_04115.
- 2,3-Di-O-acyl-1-O-(6-O-alpha-D-galactosyl-beta-D-galactosyl)-D- glycerol + H2O ⇌ MGDG + alpha-D-Galactose in the cytosol. Digalactosyl-diacylglycerol galactohydrolase (EC 3.2.1.22), encoded by mcu:HMPREF0573_10246.

Genes: tpr:Tpau_1035, salj:SMD11_0769, tsm:ASU32_17645, gom:D7316_03457, rhb:NY08_4258, god:GKZ92_01265, tsm:ASU32_01590, tsm:ASU32_10460, tsm:ASU32_03535, tsm:ASU32_01585, tsm:ASU32_21110, sld:T261_0279, fal:FRAAL0200, lne:FZC33_20195, nah:F5544_14735, mah:MEALZ_1727, ksc:CD178_01224, nsr:NS506_03134, pcag:NCTC12856_00408, bvr:BVIR_103, apr:Apre_0330, tsm:ASU32_10625, tsm:ASU32_12880, gta:BCM27_14350, kbs:EPA93_35165, rha:RHA1_ro04722, tsm:ASU32_17155, tsm:ASU32_17160, gom:D7316_00675, aez:C3E78_05340, rhs:A3Q41_01124, mmi:MMAR_1547, tsm:ASU32_04115, mcu:HMPREF0573_10246, air:NCTC12972_01522, mph:MLP_40990, tsm:ASU32_18040